AMP biosynthesis via salvage pathway in Pseudoalteromonas amylolytica

Class: Purine metabolism. Proteins placed by automatic annotation (unreviewed entries).

Sub-pathway: AMP from ADP
Step 1 of 1: adenylate kinase (EC 2.7.4.3). Genes: adk (BET10_10040, A0A1S1MWB6)
  AMP + ATP = 2 ADP [RHEA:12973]

Sub-pathway: AMP from adenine
Step 1 of 1: adenine phosphoribosyltransferase (EC 2.4.2.7). Genes: apt (BET10_10005, A0A1S1MVA4)
  AMP + diphosphate = 5-phospho-alpha-D-ribose 1-diphosphate + adenine [RHEA:16609]
